A KEGG organism pathway
Organism: Mus pahari (shrew mouse) (Eukaryotes > Animals > Mammals > Rodents)
Projected from a reference pathway through KEGG orthologs, so not all of it need apply to this organism.

## Genes
Egf (110320006): pro-epidermal growth factor isoform X1 [K04357]
Tgfa (110316577): protransforming growth factor alpha [K08774]
Fgf1 (110333309): fibroblast growth factor 1 isoform X1 [K18496]
Fgf2 (110320512): fibroblast growth factor 2 isoform X1 [K18497]
Fgf16 (110314005): fibroblast growth factor 16 [K04358]
Fgf17 (110325648): fibroblast growth factor 17 isoform X1 [K04358]
Fgf7 (110318603): fibroblast growth factor 7 [K04358]
Fgf8 (110326486): fibroblast growth factor 8 isoform X1 [K04358]
Fgf9 (110325518): fibroblast growth factor 9 [K04358]
Fgf3 (110337766): fibroblast growth factor 3 [K04358]
Fgf18 (110332000): fibroblast growth factor 18 [K04358]
Fgf20 (110336807): fibroblast growth factor 20 [K04358]
Fgf6 (110317154): fibroblast growth factor 6 [K04358]
Fgf22 (110327081): fibroblast growth factor 22 isoform X1 [K04358]
Fgf5 (110330786): fibroblast growth factor 5 isoform X1 [K04358]
Fgf4 (110336606): fibroblast growth factor 4 [K04358]
Fgf10 (110329060): fibroblast growth factor 10 [K04358]
Fgf19 (110334904): fibroblast growth factor 19 [K22603]
Fgf21 (110338839): fibroblast growth factor 21 [K22429]
Fgf23 (110317286): fibroblast growth factor 23 [K22428]
Ngf (110320585): beta-nerve growth factor [K02582]
Bdnf (110318089): LOW QUALITY PROTEIN: brain-derived neurotrophic factor [K04355]
Ntf3 (110316535): neurotrophin-3 isoform X1 [K04356]
Ntf4 (110335320): neurotrophin-4 [K12457]
110333420: insulin-1 [K04526]
110326410: insulin-2 [K04526]
Igf1 (110326668): insulin-like growth factor I isoform X1 [K05459]
Igf2 (110316402): insulin-like growth factor II isoform X1 [K13769]
Pdgfa (110312881): platelet-derived growth factor subunit [K04359]
Pdgfb (110334927): platelet-derived growth factor subunit [K17386]
Pdgfd (110327924): platelet-derived growth factor [K05450]
isoform: X1 [K05449, K05450]
Pdgfc (110319957): platelet-derived growth factor [K05450]

The pathway described above: Ras signaling pathway - Mus pahari (shrew mouse)
KEGG pathway mpah04014
Class: Environmental Information Processing > Signal transduction
